ErbB signaling pathway - Gasterosteus aculeatus (three-spined stickleback)
KEGG pathway gat04012
Organism: Gasterosteus aculeatus (three-spined stickleback) (Eukaryotes > Animals > Fishes > other Teleostei)
Projected from a reference pathway through KEGG orthologs, so not all of it need apply to this organism.
Class: Environmental Information Processing > Signal transduction

The ErbB family of receptor tyrosine kinases (RTKs) couples binding of extracellular growth factor ligands to intracellular signaling pathways regulating diverse biologic responses, including proliferation, differentiation, cell motility, and survival. Ligand binding to the four closely related members of this RTK family -epidermal growth factor receptor (EGFR, also known as ErbB-1 or HER1), ErbB-2 (HER2), ErbB-3 (HER3), and ErbB-4 (HER4)-induces the formation of receptor homo- and heterodimers and the activation of the intrinsic kinase domain, resulting in phosphorylation on specific tyrosine residues (pY) within the cytoplasmic tail. Signaling effectors containing binding pockets for pY-containing peptides are recruited to activated receptors and induce the various signaling pathways. The Shc- and/or Grb2-activated mitogen-activated protein kinase (MAPK) pathway is a common target downstream of all ErbB receptors. Similarly, the phosphatidylinositol-3-kinase (PI-3K) pathway is directly or indirectly activated by most ErbBs. Several cytoplasmic docking proteins appear to be recruited by specific ErbB receptors and less exploited by others. These include the adaptors Crk, Nck, the phospholipase C gamma (PLCgamma), the intracellular tyrosine kinase Src, or the Cbl E3 ubiquitin protein ligase.

## Interactions and regulation (reference wiring, genes placed by orthology)
Key: -> activation, -| inhibition, => induced expression, =| repressed expression, --- binding, -+- dissociation, ..> indirect effect, -/- lost interaction, ... state change.
egf -> egfra/120811612 [EGFR]
egfra/120811612 [EGFR] -> plcg1/plcg2; stat5a/120819248 [STAT5B]; crkl/crk/120821629 [CRK]; shc1 group (shc1, shc2, shc3, 120832530 [SHC4]) (phosphorylation)
egfra/120811612 [EGFR] -> src/120835124 [SRC]; grb2b
plcg1/plcg2 is linked to camk2g2 group (camk2g2, camk2a, camk2d1, 120825607 [CAMK2], 120819535 [CAMK2]) via D-myo-Inositol 1,4,5-trisphosphate
plcg1/plcg2 is linked to prkcaa group (prkcaa, prkcab, prkcg, 120825887 [PRKCB], 120828414 [PRKCB]) via Diacylglycerol
src/120835124 [SRC] -> ptk2aa/120810078 [PTK2] (phosphorylation)
crkl/crk/120821629 [CRK] -> abl1/abl2
shc1 group -> grb2b
grb2b -> sos2/120824577 [SOS]
sos2/120824577 [SOS] -> kras group (kras, 120808880 [HRAS], 120812270 [HRAS], 120808991 [KRAS], 120827241 [KRAS])
kras group -> braf/raf1a/araf
braf/raf1a/araf -> map2k1/map2k2b/map2k2a (phosphorylation)
map2k1/map2k2b/map2k2a -> mapk1/mapk3 (phosphorylation)
mapk1/mapk3 -> myca/mych; elk1 (phosphorylation)
grb2b -> gab1/120821470 [GAB1]
gab1/120821470 [GAB1] -> pik3cd group (pik3cd, pik3cb, pik3r1, pik3r3b, pik3r2, 120815991 [PIK3CA_B_D], 120823571 [PIK3CA_B_D], zgc:158659, 120816124 [PIK3R1_2_3], 120823475 [PIK3R1_2_3], 120830750 [PIK3R1_2_3])
pik3cd group is linked to akt1 group (akt1, akt2, akt3b, akt3a, 120821432 [AKT]) via Phosphatidylinositol-3,4,5-trisphosphate
akt1 group -> mtor (phosphorylation)
akt1 group -| badb; gsk3ba; cdkn1bb/120812631 [CDKN1B]; cdkn1a/cdkn1d (phosphorylation)
mtor -> rps6kb1a/rps6kb1b/120825409 [RPS6KB] (phosphorylation)
mtor -| eif4ebp1 (phosphorylation)
egfra/120811612 [EGFR] -> plcg1/plcg2; cbl/cblb/120822930 [CBL]; stat5a/120819248 [STAT5B]; crkl/crk/120821629 [CRK] (phosphorylation)
egfra/120811612 [EGFR] -> src/120835124 [SRC]; grb2b
egfra/120811612 [EGFR] ..> nck1b/nck2a
nck1b/nck2a -> pak1 group (pak1, pak2b, pak4, pak5, 120832922 [PAK2], 120822004 [PAK3], 120832529 [PAK6], 120814746 [PAK6])
pak1 group ..> map2k4a/map2k7
map2k4a/map2k7 -> mapk10 group (mapk10, mapk9, mapk8b, mapk8a) (phosphorylation)
mapk10 group -> june/jun/120815715 [JUN]; elk1 (phosphorylation)
tgfa -> egfra/120811612 [EGFR]
btc -> egfra/120811612 [EGFR]; 120833897 [ERBB4]/si:ch73-383l1.1
120833897 [ERBB4]/si:ch73-383l1.1 -> shc1 group (phosphorylation)
120833897 [ERBB4]/si:ch73-383l1.1 -> grb2b; pik3cd group
120833897 [ERBB4]/si:ch73-383l1.1 -> stat5a/120819248 [STAT5B] (phosphorylation)
hbegfa -> egfra/120811612 [EGFR]; 120833897 [ERBB4]/si:ch73-383l1.1
120830311 [EREG] -> egfra/120811612 [EGFR]; 120833897 [ERBB4]/si:ch73-383l1.1
erbb2 -> shc1 group (phosphorylation)
erbb2 -> grb2b
nrg2b/nrg2a -> erbb3a/erbb3b; 120833897 [ERBB4]/si:ch73-383l1.1
erbb3a/erbb3b -> pik3cd group
the complex of erbb3a/erbb3b + erbb2 -> shc1 group (phosphorylation)
the complex of erbb3a/erbb3b + erbb2 -> grb2b
nrg3b/120820640 [NRG3] -> 120833897 [ERBB4]/si:ch73-383l1.1
120809030 [NRG4]/120812882 [NRG4] -> 120833897 [ERBB4]/si:ch73-383l1.1
the complex of 120833897 [ERBB4]/si:ch73-383l1.1 + erbb2 -> shc1 group (phosphorylation)
the complex of 120833897 [ERBB4]/si:ch73-383l1.1 + erbb2 -> grb2b; pik3cd group

## Genes
egf (120818259): pro-epidermal growth factor isoform X1 [K04357]
tgfa (120834900): protransforming growth factor alpha isoform X1 [K08774]
egfra (120816150): epidermal growth factor receptor [K04361; EC 2.7.10.1]
120811612: melanoma receptor tyrosine-protein kinase-like isoform X1 [K04361; EC 2.7.10.1]
erbb2 (120819148): LOW QUALITY PROTEIN: receptor tyrosine-protein kinase erbB-2 [K05083; EC 2.7.10.1]
plcg1 (120823912): 1-phosphatidylinositol 4,5-bisphosphate phosphodiesterase gamma-1 [K01116; EC 3.1.4.11]
plcg2 (120808617): 1-phosphatidylinositol 4,5-bisphosphate phosphodiesterase gamma-2 [K05859; EC 3.1.4.11]
120825607: calcium/calmodulin-dependent protein kinase type II delta 2 chain-like isoform X1 [K04515; EC 2.7.11.17]
120819535: calcium/calmodulin-dependent protein kinase type II subunit gamma-like [K04515; EC 2.7.11.17]
camk2g2 (120820869): calcium/calmodulin-dependent protein kinase type II subunit gamma isoform X1 [K04515; EC 2.7.11.17]
camk2a (120821702): calcium/calmodulin-dependent protein kinase type II subunit alpha isoform X1 [K04515; EC 2.7.11.17]
camk2d1 (120822206): calcium/calmodulin-dependent protein kinase type II delta 1 chain isoform X1 [K04515; EC 2.7.11.17]
prkcaa (120825380): LOW QUALITY PROTEIN: protein kinase C, alpha, a [K02677; EC 2.7.11.13]
prkcab (120828293): protein kinase C alpha type isoform X1 [K02677; EC 2.7.11.13]
120825887: protein kinase C beta type isoform X1 [K19662; EC 2.7.11.13]
120828414: LOW QUALITY PROTEIN: protein kinase C beta type-like [K19662; EC 2.7.11.13]
prkcg (120809973): protein kinase C gamma type [K19663; EC 2.7.11.13]
120822930: LOW QUALITY PROTEIN: E3 ubiquitin-protein ligase CBL-like [K04707; EC 2.3.2.27]
cbl (120815782): E3 ubiquitin-protein ligase CBL [K04707; EC 2.3.2.27]
cblb (120821431): E3 ubiquitin-protein ligase CBL-B-B isoform X1 [K22517; EC 2.3.2.27]
120819248: signal transducer and activator of transcription 5B-like isoform X1 [K11224]
stat5a (120828238): LOW QUALITY PROTEIN: signal transducer and activator of transcription 5A [K11224]
120835124: proto-oncogene tyrosine-protein kinase Src-like isoform X1 [K05704; EC 2.7.10.2]
src (120828725): proto-oncogene tyrosine-protein kinase Src isoform X1 [K05704; EC 2.7.10.2]
120810078: focal adhesion kinase 1-like isoform X1 [K05725; EC 2.7.10.2]
ptk2aa (120826323): LOW QUALITY PROTEIN: protein tyrosine kinase 2aa [K05725; EC 2.7.10.2]
crkl (120831943): crk-like protein [K04438]
crk (120826481): adapter molecule crk [K04438]
120821629: adapter molecule crk-like [K04438]
abl1 (120831583): LOW QUALITY PROTEIN: tyrosine-protein kinase ABL1 [K06619; EC 2.7.10.2]
abl2 (120823792): LOW QUALITY PROTEIN: tyrosine-protein kinase ABL2 [K08887; EC 2.7.10.2]
nck1b (120811324): cytoplasmic protein NCK1 isoform X1 [K07365]
nck2a (120834224): cytoplasmic protein NCK2a [K19862]
pak1 (120824101): serine/threonine-protein kinase PAK 1 [K04409; EC 2.7.11.1]
120832922: serine/threonine-protein kinase PAK 2-like [K04410; EC 2.7.11.1]
pak2b (120814884): serine/threonine-protein kinase PAK 2b [K04410; EC 2.7.11.1]
120822004: serine/threonine-protein kinase PAK 3 isoform X1 [K05733; EC 2.7.11.1]
pak4 (120822308): serine/threonine-protein kinase PAK 4 [K05734; EC 2.7.11.1]
pak5 (120807789): LOW QUALITY PROTEIN: serine/threonine-protein kinase PAK 5 [K05736; EC 2.7.11.1]
120832529: serine/threonine-protein kinase PAK 6 [K05735; EC 2.7.11.1]
120814746: serine/threonine-protein kinase PAK 6-like [K05735; EC 2.7.11.1]
map2k4a (120827864): dual specificity mitogen-activated protein kinase kinase 4a isoform X1 [K04430; EC 2.7.12.2]
map2k7 (120825459): dual specificity mitogen-activated protein kinase kinase 7 isoform X1 [K04431; EC 2.7.12.2]
mapk10 (120831463): mitogen-activated protein kinase 10 isoform X1 [K04440; EC 2.7.11.24]
mapk9 (120817444): mitogen-activated protein kinase 9 [K04440; EC 2.7.11.24]
mapk8b (120819217): LOW QUALITY PROTEIN: mitogen-activated protein kinase 8 [K04440; EC 2.7.11.24]
mapk8a (120820300): mitogen-activated protein kinase 8 isoform X1 [K04440; EC 2.7.11.24]
june (120831506): junE proto-oncogene, AP-1 transcription factor subunit isoform X1 [K04448]
jun (120824340): transcription factor AP-1 [K04448]
120815715: transcription factor AP-1-like [K04448]
elk1 (120815086): ETS domain-containing protein Elk-1 isoform X1 [K04375]
btc (120831637): probetacellulin isoform X1 [K09783]
hbegfa (120817552): heparin-binding EGF-like growth factor a [K08523]
120830311: proepiregulin-like isoform X1 [K09784]
erbb3a (120835587): receptor tyrosine-protein kinase erbB-3a isoform X1 [K05084; EC 2.7.10.1]
erbb3b (120829080): receptor tyrosine-protein kinase erbB-3b isoform X1 [K05084; EC 2.7.10.1]
nrg2b (120818449): neuregulin 2b isoform X1 [K05456]
nrg2a (120821391): neuregulin 2a isoform X1 [K05456]
120833897: receptor tyrosine-protein kinase erbB-4-like isoform X1 [K05085; EC 2.7.10.1]
si:ch73-383l1.1 (120825010): LOW QUALITY PROTEIN: receptor tyrosine-protein kinase erbB-4 [K05085; EC 2.7.10.1]
shc1 (120810662): SHC-transforming protein 1 isoform X1 [K06279]
shc2 (120823634): SHC-transforming protein 2 isoform X1 [K17447]
shc3 (120831599): SHC-transforming protein 3 [K17448]
120832530: SHC-transforming protein 1-like isoform X1 [K17449]
grb2b (120827679): growth factor receptor-bound protein 2b [K04364]
sos2 (120832739): son of sevenless homolog 2 isoform X1 [K03099]
120824577: son of sevenless homolog 1-like [K03099]
120808880: GTPase HRas [K02833]
120812270: GTPase HRas-like [K02833]
120808991: GTPase KRas isoform X1 [K07827]
120827241: zgc:55558 [K07827]
kras (120812377): GTPase KRas isoform X1 [K07827]
araf (120830450): serine/threonine-protein kinase A-Raf isoform X1 [K08845; EC 2.7.11.1]
braf (120817257): serine/threonine-protein kinase B-raf isoform X1 [K04365; EC 2.7.11.1]
raf1a (120829430): LOW QUALITY PROTEIN: raf-1 proto-oncogene, serine/threonine kinase a [K04366; EC 2.7.11.1]
map2k1 (120808861): dual specificity mitogen-activated protein kinase kinase 1 [K04368; EC 2.7.12.2]
map2k2b (120816299): dual specificity mitogen-activated protein kinase kinase 2b [K04369; EC 2.7.12.2]
map2k2a (120823910): dual specificity mitogen-activated protein kinase kinase 2a [K04369; EC 2.7.12.2]
mapk1 (120831071): mitogen-activated protein kinase 1 [K04371; EC 2.7.11.24]
mapk3 (120827198): mitogen-activated protein kinase 3 [K04371; EC 2.7.11.24]
myca (120811943): LOW QUALITY PROTEIN: transcriptional regulator Myc-A [K04377]
mych (120834660): myelocytomatosis oncogene homolog [K04377]
gab1 (120825037): GRB2-associated-binding protein 1 isoform X1 [K09593]
120821470: GRB2-associated-binding protein 1-like isoform X1 [K09593]
nrg3b (120819435): pro-neuregulin-3, membrane-bound isoform isoform X1 [K05457]
120820640: pro-neuregulin-3, membrane-bound isoform isoform X1 [K05457]
120809030: pro-neuregulin-4, membrane-bound isoform-like [K05458]
120812882: pro-neuregulin-4, membrane-bound isoform-like [K05458]
120815991: phosphatidylinositol 4,5-bisphosphate 3-kinase catalytic subunit alpha isoform [K00922; EC 2.7.1.153]
120823571: phosphatidylinositol 4,5-bisphosphate 3-kinase catalytic subunit alpha isoform-like [K00922; EC 2.7.1.153]
pik3cd (120829803): phosphatidylinositol 4,5-bisphosphate 3-kinase catalytic subunit delta isoform isoform X1 [K00922; EC 2.7.1.153]
pik3cb (120820925): LOW QUALITY PROTEIN: phosphatidylinositol 4,5-bisphosphate 3-kinase catalytic subunit beta isoform [K00922; EC 2.7.1.153]
zgc:158659 (120822125): phosphatidylinositol 4,5-bisphosphate 3-kinase catalytic subunit alpha isoform isoform X1 [K00922; EC 2.7.1.153]
pik3r1 (120831616): phosphatidylinositol 3-kinase regulatory subunit alpha [K02649]
120816124: phosphatidylinositol 3-kinase regulatory subunit gamma-like [K02649]
120823475: phosphatidylinositol 3-kinase regulatory subunit gamma-like isoform X1 [K02649]
pik3r3b (120823622): phosphoinositide-3-kinase, regulatory subunit 3b (gamma) isoform X1 [K02649]
120830750: LOW QUALITY PROTEIN: phosphatidylinositol 3-kinase regulatory subunit alpha-like [K02649]
pik3r2 (120815842): phosphatidylinositol 3-kinase regulatory subunit beta [K02649]
akt1 (120832554): RAC-alpha serine/threonine-protein kinase [K04456; EC 2.7.11.1]
akt2 (120816700): RAC-beta serine/threonine-protein kinase [K04456; EC 2.7.11.1]
akt3b (120825835): RAC-gamma serine/threonine-protein kinase [K04456; EC 2.7.11.1]
akt3a (120820483): RAC-gamma serine/threonine-protein kinase [K04456; EC 2.7.11.1]
120821432: RAC-beta serine/threonine-protein kinase-like [K04456; EC 2.7.11.1]
mtor (120829137): LOW QUALITY PROTEIN: serine/threonine-protein kinase mTOR [K07203; EC 2.7.11.1]
120825409: ribosomal protein S6 kinase beta-2-like [K04688; EC 2.7.11.1]
rps6kb1a (120821610): ribosomal protein S6 kinase beta-1 isoform X1 [K04688; EC 2.7.11.1]
rps6kb1b (120828045): ribosomal protein S6 kinase beta-1 [K04688; EC 2.7.11.1]
eif4ebp1 (120831516): eukaryotic translation initiation factor 4E-binding protein 1 [K07205]
badb (120821354): BCL2 associated agonist of cell death b [K02158]
gsk3ba (120833868): glycogen synthase kinase-3 beta isoform X1 [K03083; EC 2.7.11.26]
cdkn1bb (120809056): cyclin-dependent kinase inhibitor 1Bb [K06624]
120812631: cyclin-dependent kinase inhibitor 1B-like isoform X1 [K06624]
cdkn1a (120834939): cyclin-dependent kinase inhibitor 1 isoform X1 [K06625]
cdkn1d (120817084): cyclin-dependent kinase inhibitor 1D [K06625]

## Compounds on the reference map, across all species
Calcium cation; Diacylglycerol; D-myo-Inositol 1,4,5-trisphosphate; Phosphatidylinositol-3,4,5-trisphosphate

## Related pathways
MAPK signaling pathway; Calcium signaling pathway; Cell cycle; mTOR signaling pathway
